MapMan bin: Solute transport > carrier-mediated transport > CDF superfamily > CDF family > metal cation transporter
Species: Magnolia biondii
Database: MapMan bin assignment (PLAZA 5.0)
Identifier: 24.2.9.2.4
Parent bin: Solute transport > carrier-mediated transport > CDF superfamily > CDF family

Genes assigned to this bin (1):
- MBI14_g10723_MAGBIO
